AMP biosynthesis via de novo pathway in Amycolatopsis alba DSM 44262

Class: Purine metabolism. Proteins placed by automatic annotation (unreviewed entries).

Sub-pathway: AMP from IMP
Step 1 of 2: adenylosuccinate synthase (EC 6.3.4.4). Genes: purA (CFP75_10745, A0A229S079), purA (CFP75_04830, A0A229S639)
  IMP + L-aspartate + GTP = N(6)-(1,2-dicarboxyethyl)-AMP + GDP + phosphate + 2 H(+) [RHEA:15753]
Step 2 of 2: adenylosuccinate lyase (EC 4.3.2.2). Genes: CFP75_10855 (A0A229S098)
  N(6)-(1,2-dicarboxyethyl)-AMP = fumarate + AMP [RHEA:16853]
  (2S)-2-[5-amino-1-(5-phospho-beta-D-ribosyl)imidazole-4-carboxamido]succinate = 5-amino-1-(5-phospho-beta-D-ribosyl)imidazole-4-carboxamide + fumarate [RHEA:23920]
